Organism: Gemmobacter lutimaris. Proteins placed by automatic annotation (unreviewed entries).

Member: fructose-bisphosphate aldolase (EC 4.1.2.13). Genes: D2N39_16185 (A0A398BPJ5)
  beta-D-fructose 1,6-bisphosphate = D-glyceraldehyde 3-phosphate + dihydroxyacetone phosphate [RHEA:14729]

Pathway: Calvin cycle (carbohydrate biosynthesis) in Gemmobacter lutimaris.
